Clusters of the STRING functional association network
Organism: Candidozyma haemuli

Amino acids regulate mTORC1, and Serine transmembrane transporter activity: CXQ85_003344, CXQ85_001633, CXQ85_001918, CXQ85_002200, CXQ85_004396, CXQ85_004518, CXQ85_000069, CXQ85_000363, CXQ85_004699, CXQ85_000443, CXQ85_005387, CXQ85_002593, CXQ85_002790, CXQ85_002894, CXQ85_002580, CXQ85_002681, CXQ85_004065
Amino acids regulate mTORC1: CXQ85_001633, CXQ85_004396, CXQ85_000069, CXQ85_000363, CXQ85_004699, CXQ85_000443, CXQ85_005387, CXQ85_002790, CXQ85_002894, CXQ85_002580, CXQ85_004065
Seh1-associated complex, and Positive regulation of TOR signaling: CXQ85_001633, CXQ85_004396, CXQ85_000069, CXQ85_004699, CXQ85_000443, CXQ85_002894
Mixed, incl. HECT domain, and Ubiquitin conjugating enzyme activity: CXQ85_001371, CXQ85_003371, CXQ85_003185, CXQ85_003614, CXQ85_002354, CXQ85_003438, CXQ85_002110, CXQ85_004400, CXQ85_000862, CXQ85_000300, CXQ85_004975, CXQ85_005342, CXQ85_005120, CXQ85_005228, CXQ85_003902
Gtr1/RagA G protein, and TORC1 complex: CXQ85_000363, CXQ85_005387, CXQ85_002790, CXQ85_002580, CXQ85_004065
Mixed, incl. Energy dependent regulation of mTOR by LKB1-AMPK, and Sigma factor PP2C-like phosphatases: CXQ85_003645, CXQ85_003488, CXQ85_003410, CXQ85_001938, CXQ85_003546, CXQ85_003690, CXQ85_001919, CXQ85_004305, CXQ85_001986, CXQ85_004376, CXQ85_004635, CXQ85_000745, CXQ85_004651, CXQ85_002554, CXQ85_002783, MED4, CXQ85_002536, CXQ85_002560, CXQ85_003988
Mixed, incl. Energy dependent regulation of mTOR by LKB1-AMPK, and RNA polymerase II core promoter sequence-specific DNA binding: CXQ85_003645, CXQ85_003488, CXQ85_003410, CXQ85_003546, CXQ85_003690, CXQ85_001986, CXQ85_004635, CXQ85_004651, CXQ85_002554, CXQ85_002783, MED4, CXQ85_002560, CXQ85_003988
Energy dependent regulation of mTOR by LKB1-AMPK: CXQ85_003645, CXQ85_003410, CXQ85_003690, CXQ85_001986, CXQ85_004651, CXQ85_002554, CXQ85_002560
Mixed, incl. Synthesis of active ubiquitin: roles of E1 and E2 enzymes, and HECT domain: CXQ85_003614, CXQ85_002354, CXQ85_002110, CXQ85_004400, CXQ85_000300, CXQ85_004975, CXQ85_005342, CXQ85_005120, CXQ85_005228, CXQ85_003902
Mixed, incl. Actin capping, and AN1-like Zinc finger: CXQ85_002110, CXQ85_004400, CXQ85_004975, CXQ85_005342, CXQ85_005120
MAPK cascade, and HSF1-dependent transactivation: CXQ85_000948, CXQ85_001399, CXQ85_001452, CXQ85_001051, CXQ85_001568, CXQ85_001265, CXQ85_001090, CXQ85_003650, CXQ85_001920, CXQ85_001817, CXQ85_001960, CXQ85_002049, CXQ85_002291, CXQ85_004265, CXQ85_003500, CXQ85_002150, CXQ85_000269, CXQ85_004414, CXQ85_000447, CXQ85_004324, CXQ85_000299, CXQ85_000699, CXQ85_000427, CXQ85_000809, CXQ85_000580, CXQ85_004920, CXQ85_000702, CXQ85_000794, CXQ85_005327, CXQ85_004964, CXQ85_002464, CXQ85_002870, CXQ85_002947, CXQ85_003745, CXQ85_005184, CXQ85_002636, CXQ85_003886
MAPK cascade, and Attenuation phase: CXQ85_000948, CXQ85_001399, CXQ85_001452, CXQ85_001051, CXQ85_001265, CXQ85_001090, CXQ85_001920, CXQ85_001817, CXQ85_001960, CXQ85_002049, CXQ85_004265, CXQ85_000269, CXQ85_004414, CXQ85_004324, CXQ85_000699, CXQ85_000427, CXQ85_000809, CXQ85_000580, CXQ85_004920, CXQ85_005327, CXQ85_004964, CXQ85_002464, CXQ85_002870, CXQ85_002947, CXQ85_003745, CXQ85_005184, CXQ85_002636
MAPK cascade, and Negative regulation of MAPK cascade: CXQ85_000948, CXQ85_001399, CXQ85_001452, CXQ85_001051, CXQ85_001090, CXQ85_001920, CXQ85_001817, CXQ85_002049, CXQ85_004324, CXQ85_000699, CXQ85_000427, CXQ85_005327, CXQ85_004964, CXQ85_003745
MAP kinase activity, and Protein tyrosine phosphatase, catalytic domain: CXQ85_001399, CXQ85_001452, CXQ85_004324, CXQ85_000427, CXQ85_005327
MAPK1 (ERK2) activation, and MAP kinase kinase kinase activity: CXQ85_000948, CXQ85_001051, CXQ85_001090, CXQ85_001920, CXQ85_001817, CXQ85_000699, CXQ85_004964
Phosphorelay signal transduction system, and Heat shock factor: CXQ85_001265, CXQ85_001960, CXQ85_004265, CXQ85_000269, CXQ85_004414, CXQ85_000809, CXQ85_000580, CXQ85_004920, CXQ85_002464, CXQ85_002870, CXQ85_002947, CXQ85_005184, CXQ85_002636
Heat shock factor, and Glycogen synthase kinase 3, catalytic domain: CXQ85_001265, CXQ85_001960, CXQ85_004920, CXQ85_002947, CXQ85_005184
Phosphorelay signal transduction system: CXQ85_000269, CXQ85_004414, CXQ85_000809, CXQ85_000580, CXQ85_002636
Calmodulin binding, and Hippo signaling pathway - multiple species: CXQ85_001568, CXQ85_002291, CXQ85_003500, CXQ85_002150, CXQ85_000447, CXQ85_000299, CXQ85_000794
GTPase complex, and G alpha (z) signalling events: CXQ85_001071, CXQ85_003476, CXQ85_001810, CXQ85_000457, CXQ85_004604, CXQ85_004674
Mixed, incl. Regulation of actin dynamics for phagocytic cup formation, and RAC1 GTPase cycle: CXQ85_001013, CXQ85_001188, CXQ85_001488, CXQ85_000960, CXQ85_001020, CXQ85_001204, CXQ85_001413, CXQ85_001509, CXQ85_003286, CXQ85_000903, CXQ85_001561, CXQ85_003658, CXQ85_001816, CXQ85_001337, CXQ85_001959, CXQ85_001366, CXQ85_001711, CXQ85_003634, CXQ85_001811, CXQ85_003523, CXQ85_004513, CXQ85_002336, CXQ85_004193, CXQ85_000144, CXQ85_004226, CXQ85_004455, CXQ85_000157, CXQ85_000270, CXQ85_000081, CXQ85_000577, CXQ85_004185, CXQ85_000191, CXQ85_004588, CXQ85_004670, CXQ85_004768, CXQ85_000733, CXQ85_005259, CXQ85_004730, CXQ85_003061, CXQ85_003074, CXQ85_002755, CXQ85_003164, CXQ85_002999, CXQ85_003066, CXQ85_002959, CXQ85_003151, CXQ85_002789, CXQ85_004008, CXQ85_003936
RAC1 GTPase cycle, and Rho (Ras homology) subfamily of Ras-like small GTPases: CXQ85_001188, CXQ85_001488, CXQ85_000960, CXQ85_001204, CXQ85_001509, CXQ85_003658, CXQ85_001959, CXQ85_001711, CXQ85_003634, CXQ85_001811, CXQ85_004193, CXQ85_000144, CXQ85_000157, CXQ85_000270, CXQ85_004185, CXQ85_004670, CXQ85_004768, CXQ85_005259, CXQ85_004730, CXQ85_002755, CXQ85_003164, CXQ85_002999, CXQ85_003066, CXQ85_003151, CXQ85_003936
RHOD GTPase cycle, and RAC1 GTPase cycle: CXQ85_001188, CXQ85_001488, CXQ85_000960, CXQ85_001204, CXQ85_001509, CXQ85_003658, CXQ85_001711, CXQ85_003634, CXQ85_001811, CXQ85_004193, CXQ85_000144, CXQ85_000270, CXQ85_004185, CXQ85_004768, CXQ85_005259, CXQ85_004730, CXQ85_002755, CXQ85_003066, CXQ85_003151, CXQ85_003936
CD28 dependent Vav1 pathway, and Negative regulation of Rho protein signal transduction: CXQ85_001188, CXQ85_001488, CXQ85_000960, CXQ85_003634, CXQ85_004193, CXQ85_000144, CXQ85_000270, CXQ85_004768, CXQ85_004730, CXQ85_003066, CXQ85_003936
Negative regulation of Rho protein signal transduction, and Rho (Ras homology) subfamily of Ras-like small GTPases: CXQ85_000960, CXQ85_003634, CXQ85_000144, CXQ85_004768, CXQ85_003936
CD28 dependent Vav1 pathway, and Bem1/Scd2, PX domain: CXQ85_001188, CXQ85_001488, CXQ85_004193, CXQ85_000270, CXQ85_004730
Mixed, incl. Acyl carrier protein (ACP), and Positive regulation of secretion: CXQ85_001509, CXQ85_003658, CXQ85_005259, CXQ85_002755, CXQ85_003151
Mixed, incl. RHO GTPases Activate WASPs and WAVEs, and Actin filament depolymerization: CXQ85_001013, CXQ85_001020, CXQ85_001413, CXQ85_003286, CXQ85_000903, CXQ85_001561, CXQ85_001816, CXQ85_001337, CXQ85_001366, CXQ85_003523, CXQ85_004513, CXQ85_002336, CXQ85_004226, CXQ85_004455, CXQ85_000081, CXQ85_000577, CXQ85_000191, CXQ85_004588, CXQ85_000733, CXQ85_003061, CXQ85_003074, CXQ85_002959, CXQ85_002789, CXQ85_004008
Arp2/3 protein complex, and Septin collar: CXQ85_001013, CXQ85_001020, CXQ85_000903, CXQ85_001561, CXQ85_001816, CXQ85_001366, CXQ85_003523, CXQ85_004226, CXQ85_002789, CXQ85_004008
Arp2/3 protein complex: CXQ85_001013, CXQ85_001020, CXQ85_001816, CXQ85_001366, CXQ85_003523
Actin filament depolymerization, and Negative regulation of actin filament polymerization: CXQ85_003286, CXQ85_001337, CXQ85_004513, CXQ85_002336, CXQ85_000081, CXQ85_004588, CXQ85_000733, CXQ85_003061, CXQ85_003074, CXQ85_002959
Actin filament depolymerization, and Protein localization to actin cytoskeleton: CXQ85_002336, CXQ85_004588, CXQ85_000733, CXQ85_003061, CXQ85_002959
Mixed, incl. RTA-like protein, and Ketopantoate reductase PanE/ApbA: CXQ85_001193, CXQ85_003498, CXQ85_001717, CXQ85_003443, CXQ85_001406, CXQ85_001821, CXQ85_002054, CXQ85_002053, CXQ85_004308, CXQ85_004172, CXQ85_000092, CXQ85_004156, CXQ85_004450, CXQ85_000284, CXQ85_005271
Mixed, incl. Ketopantoate reductase PanE/ApbA, and Pyrimidine-containing compound salvage: CXQ85_001193, CXQ85_001717, CXQ85_003443, CXQ85_001406, CXQ85_001821, CXQ85_002053, CXQ85_004308, CXQ85_000092, CXQ85_000284, CXQ85_005271
Pyrimidine-containing compound salvage, and Glycogen synthase kinase 3, catalytic domain: CXQ85_001717, CXQ85_001406, CXQ85_001821, CXQ85_000092, CXQ85_000284
Mixed, incl. Protein phosphatase regulator activity, and Alpha/beta hydrolase fold-1: CXQ85_000972, CXQ85_000943, CXQ85_001031, CXQ85_001375, CXQ85_001241, CXQ85_001404, CXQ85_001156, CXQ85_003296, CXQ85_000946, CXQ85_003251, CXQ85_001588, CXQ85_003435, CXQ85_003195, CXQ85_001727, CXQ85_001927, CXQ85_003342, CXQ85_001643, CXQ85_001880, CXQ85_002042, CXQ85_003642, CXQ85_003245, CXQ85_002064, CXQ85_003243, CXQ85_002324, CXQ85_002187, CXQ85_004355, CXQ85_002408, CXQ85_002296, CXQ85_001862, CXQ85_003659, CXQ85_000073, CXQ85_000153, CXQ85_004479, CXQ85_000088, CXQ85_000574, CXQ85_004806, CXQ85_004837, CXQ85_004559, CXQ85_004857, CXQ85_004678, CXQ85_004787, CXQ85_000189, CXQ85_005311, CXQ85_005211, CXQ85_004785, CXQ85_005021, CXQ85_005053, CXQ85_005170, CXQ85_002546, CXQ85_003850, CXQ85_003912, CXQ85_003879, CXQ85_002879, CXQ85_003035, CXQ85_004125
Mixed, incl. Protein phosphatase regulator activity, and Alpha/beta hydrolase fold-1: CXQ85_000972, CXQ85_000943, CXQ85_001375, CXQ85_001156, CXQ85_000946, CXQ85_003251, CXQ85_003435, CXQ85_001927, CXQ85_003342, CXQ85_001880, CXQ85_002042, CXQ85_002064, CXQ85_003243, CXQ85_002324, CXQ85_004355, CXQ85_002408, CXQ85_003659, CXQ85_000153, CXQ85_000088, CXQ85_000574, CXQ85_004806, CXQ85_004837, CXQ85_004559, CXQ85_004857, CXQ85_004678, CXQ85_004787, CXQ85_005311, CXQ85_005211, CXQ85_005170, CXQ85_003879, CXQ85_002879, CXQ85_003035
Mixed, incl. Magnesium-dependent protein serine/threonine phosphatase complex, and Alpha/beta hydrolase fold-1: CXQ85_000972, CXQ85_000943, CXQ85_001375, CXQ85_001156, CXQ85_000946, CXQ85_003251, CXQ85_003435, CXQ85_001927, CXQ85_003342, CXQ85_001880, CXQ85_002042, CXQ85_002064, CXQ85_003243, CXQ85_004355, CXQ85_000153, CXQ85_000088, CXQ85_000574, CXQ85_004806, CXQ85_004837, CXQ85_004559, CXQ85_004857, CXQ85_004678, CXQ85_004787, CXQ85_005311, CXQ85_005211, CXQ85_003879, CXQ85_002879
Mixed, incl. Magnesium-dependent protein serine/threonine phosphatase complex, and Serine/Threonine protein phosphatase PP2A-like: CXQ85_001156, CXQ85_000946, CXQ85_003435, CXQ85_001880, CXQ85_002042, CXQ85_002064, CXQ85_003243, CXQ85_004355, CXQ85_000153, CXQ85_000088, CXQ85_000574, CXQ85_004806, CXQ85_004837, CXQ85_004559, CXQ85_004857, CXQ85_004678, CXQ85_004787, CXQ85_005211, CXQ85_002879
Magnesium-dependent protein serine/threonine phosphatase complex, and Cyclin A/B1/B2 associated events during G2/M transition: CXQ85_001156, CXQ85_001880, CXQ85_002042, CXQ85_000153, CXQ85_000088, CXQ85_000574, CXQ85_004806, CXQ85_004837, CXQ85_004857, CXQ85_004678, CXQ85_004787, CXQ85_002879
